Organism: Aegilops tauschii
Source: MapMan bin assignment (PLAZA 5.0)

Genes assigned to this bin (2):
- AET3Gv20412600
- AET6Gv20761300

MapMan bin: Coenzyme metabolism > chlorophyll metabolism > chlorophyll biosynthesis > de novo phytyl-diphosphate biosynthesis > geranylgeranyl reductase (CHLP)
Identifier: 7.13.1.8.1
Parent bin: Coenzyme metabolism > chlorophyll metabolism > chlorophyll biosynthesis > de novo phytyl-diphosphate biosynthesis
